# Galactose metabolism - Vagococcus lutrae
KEGG pathway vlu00052
Organism: Vagococcus lutrae (Prokaryotes > Bacteria > Bacilli > Vagococcus)
The steps and any description are KEGG's general ones. This genome's genes are matched to them by orthology.
Only part of this genome's gene assignments is listed here.
Class: Metabolism > Carbohydrate metabolism

Galactose degradation, Leloir pathway, galactose => alpha-D-glucose-1P (module M00632, complete in this genome)
(1) D-Galactose <=> alpha-D-Galactose (R10619, EC 5.1.3.3). Catalysed by aldose 1-epimerase: M2919_04130.
(2) alpha-D-Galactose => alpha-D-Galactose 1-phosphate. Reaction R01092.
(3) alpha-D-Galactose 1-phosphate + UDP-glucose <=> UDP-alpha-D-galactose + D-Glucose 1-phosphate. UDP-glucose + alpha-D-Galactose 1-phosphate <=> D-Glucose 1-phosphate + UDP-alpha-D-galactose (R00955, EC 2.7.7.12). Catalysed by UDPglucose--hexose-1-phosphate uridylyltransferase: galT (M2919_02765).
(4) UDP-alpha-D-galactose <=> UDP-glucose. UDP-glucose <=> UDP-alpha-D-galactose (R00291, EC 5.1.3.2). Catalysed by UDP-glucose 4-epimerase: galE (M2919_02770).

Further reactions
D-Tagatose 6-phosphate <=> D-Tagatose 1,6-bisphosphate. D-Tagatose 6-phosphate + ATP <=> D-Tagatose 1,6-bisphosphate + ADP (R03236, EC 2.7.1.11). Catalysed by 6-phosphofructokinase 1: pfkA (M2919_00900).
D-Tagatose 1,6-bisphosphate <=> Glycerone phosphate + D-Glyceraldehyde 3-phosphate (R01069, EC 4.1.2.40). Catalysed by tagatose 1,6-diphosphate aldolase: lacD (M2919_08105), lacD (M2919_09420).
D-Tagatose 6-phosphate <=> D-Tagatose 1,6-bisphosphate. CTP + D-Tagatose 6-phosphate <=> CDP + D-Tagatose 1,6-bisphosphate (R03237, EC 2.7.1.11). Catalysed by 6-phosphofructokinase 1: pfkA.
D-Tagatose 6-phosphate <=> D-Tagatose 1,6-bisphosphate. UTP + D-Tagatose 6-phosphate <=> UDP + D-Tagatose 1,6-bisphosphate (R03238, EC 2.7.1.11). Catalysed by 6-phosphofructokinase 1: pfkA.
D-Tagatose 6-phosphate <=> D-Tagatose 1,6-bisphosphate. ITP + D-Tagatose 6-phosphate <=> IDP + D-Tagatose 1,6-bisphosphate (R03239, EC 2.7.1.11). Catalysed by 6-phosphofructokinase 1: pfkA.
Lactose => alpha-D-Glucose + D-Galactose. Lactose + H2O <=> alpha-D-Glucose + D-Galactose (R01678, EC 3.2.1.23). Catalysed by beta-galactosidase: M2919_07105.
alpha-D-Glucose <=> alpha-D-Glucose 6-phosphate. ATP + alpha-D-Glucose <=> ADP + alpha-D-Glucose 6-phosphate (R01786, EC 2.7.1.2). Catalysed by glucokinase: M2919_08670.
Lactose 6'-phosphate => D-Galactose 6-phosphate. Lactose 6'-phosphate + H2O <=> beta-D-Glucose + D-Galactose 6-phosphate (R03256, EC 3.2.1.85). Catalysed by 6-phospho-beta-galactosidase: lacG (M2919_08120).
D-Galactose 6-phosphate <=> D-Tagatose 6-phosphate (R03240, EC 5.3.1.26). Catalysed by galactose-6-phosphate isomerase: lacA (M2919_08090), lacB (M2919_08095).
Galactan => D-Galactose. Galactan + H2O <=> D-Galactose + Galactan (R01105, EC 3.2.1.23). Catalysed by beta-galactosidase: M2919_07105; beta-galactosidase: M2919_07065, M2919_09450.
alpha-D-Galactosyl-(1->3)-1D-myo-inositol <=> D-Galactose + myo-Inositol. alpha-D-Galactosyl-(1->3)-1D-myo-inositol + H2O <=> myo-Inositol + D-Galactose (R01194, EC 3.2.1.22). Catalysed by alpha-galactosidase: M2919_08625.
Raffinose => Sucrose. Raffinose + H2O <=> D-Galactose + Sucrose (R01103, EC 3.2.1.22). Catalysed by alpha-galactosidase: M2919_08625.
Sucrose => D-Glucose + D-Fructose. Sucrose + H2O <=> D-Fructose + D-Glucose (R00801, EC 3.2.1.26). Catalysed by beta-fructofuranosidase: M2919_05745.
Raffinose => Melibiose. Raffinose + H2O <=> Melibiose + D-Fructose (R02410, EC 3.2.1.26). Catalysed by beta-fructofuranosidase: M2919_05745.
Melibiose => D-Galactose + D-Glucose. Melibiose + H2O <=> D-Galactose + D-Glucose (R01101, EC 3.2.1.22). Catalysed by alpha-galactosidase: M2919_08625.
Stachyose => D-Galactose + Raffinose. Stachyose + H2O <=> Raffinose + D-Galactose (R03634, EC 3.2.1.22). Catalysed by alpha-galactosidase: M2919_08625.
Stachyose => D-Gal alpha 1->6D-Gal alpha 1->6D-Glucose. Stachyose + H2O <=> D-Gal alpha 1->6D-Gal alpha 1->6D-Glucose + D-Fructose (R03635, EC 3.2.1.26). Catalysed by beta-fructofuranosidase: M2919_05745.
D-Gal alpha 1->6D-Gal alpha 1->6D-Glucose => Melibiose + D-Galactose. D-Gal alpha 1->6D-Gal alpha 1->6D-Glucose + H2O <=> D-Galactose + Melibiose (R05549, EC 3.2.1.22). Catalysed by alpha-galactosidase: M2919_08625.
D-Glucose 1-phosphate <=> UDP-glucose. UTP + D-Glucose 1-phosphate <=> Diphosphate + UDP-glucose (R00289, EC 2.7.7.9). Catalysed by UTP--glucose-1-phosphate uridylyltransferase: galU (M2919_08930).
D-Glucose 1-phosphate <=> alpha-D-Glucose 6-phosphate (R00959, EC 5.4.2.2). Catalysed by phosphoglucomutase: M2919_09120.
3-beta-D-Galactosyl-sn-glycerol <=> Glycerol + D-Galactose. 3-beta-D-Galactosyl-sn-glycerol + H2O <=> D-Galactose + Glycerol (R01104, EC 3.2.1.22). Catalysed by alpha-galactosidase: M2919_08625.
Epimelibiose <=> D-Mannose + D-Galactose. Epimelibiose + H2O <=> D-Mannose + D-Galactose (R01329, EC 3.2.1.22). Catalysed by alpha-galactosidase: M2919_08625.
Melibiitol <=> D-Sorbitol + D-Galactose. Melibiitol + H2O <=> D-Sorbitol + D-Galactose (R02926, EC 3.2.1.22). Catalysed by alpha-galactosidase: M2919_08625.
D-Galactosamine 6-phosphate => D-Tagatose 6-phosphate. D-Galactosamine 6-phosphate + H2O <=> D-Tagatose 6-phosphate + Ammonia (R08365, EC 3.5.99.-). Catalysed by D-galactosamine 6-phosphate deaminase/isomerase: M2919_09415.

Modules complete in this genome
Galactose degradation, Leloir pathway, galactose => alpha-D-glucose-1P (M00632)
UDP-Gal biosynthesis, Gal => UDP-Gal (M00554)
